Tyrosine metabolism in Delftia acidovorans CCUG 15835
Subsystem of AGORA2 Delftia acidovorans CCUG 15835, a genome-scale metabolic model of Delftia acidovorans CCUG 15835, version 2.01. It holds 21 reactions and 62 genes.

reaction | equation | compartment | EC | gene rule | PMID
34DHOXPEGOX: 3, 4-Dihydroxyphenylethyleneglycol:NAD+ Oxidoreductase | 3,4-Dihydroxymandelaldehyde + H+ + NADH <=> 3,4-Dihydroxyphenylethyleneglycol + NAD+ | cytosol | 1.1.1.1 | HMPREF9702_RS29920 or HMPREF9702_RS09295 or HMPREF9702_RS23960 or WP_017404918.1 or WP_016450258.1 or HMPREF9702_RS04545 or HMPREF9702_RS28930 | -
3HPHACOX: 3-Hydroxyphenylacetate,NADH:oxygen oxidoreductase (3-hydroxylating) | 3-Hydroxyphenylacetate + H+ + NADH + O2 => (3,4-dihydroxyphenyl)acetate + H2O + NAD+ | cytosol | 1.14.13.3 | HMPREF9702_RS25150 | -
4C2HM6SADH: 4 carboxy 2 hydroxymuconate 6 semialdehyde dehydrogenase | 5-Carboxymethyl-2-hydroxymuconate semialdehyde + H2O + NAD+ => 5-Carboxymethyl-2-hydroxymuconate + 2 H+ + NADH | cytosol | 1.1.1.312 | (WP_016452250.1 or HMPREF9702_RS24345) or WP_016450429.1 | -
5CM2HMUDI: 5 carboxymethyl 2 hydroxymuconate delta isomerase | 5-Carboxymethyl-2-hydroxymuconate <=> 5-Carboxy-2-oxohept-3-enedioate | cytosol | 5.3.3.10 | HMPREF9702_RS24365 | -
5C2O3EDDC: 5 carboxy 2 oxohept 3 enedioate decarboxylation | 5-Carboxy-2-oxohept-3-enedioate + H+ => 2-Hydroxyhepta-2-4-dienedioate + CO2 | cytosol | 4.1.1.68 | HMPREF9702_RS24335 or HMPREF9702_RS24340 | -
HHDDI: 2-hydroxyhepta-2,4-diene-1,7-dioate isomerase | 2-Hydroxyhepta-2-4-dienedioate <=> 2-Oxohept-3-ene-1,7-dioate | cytosol | 4.1.1.68 | HMPREF9702_RS24340 or HMPREF9702_RS24335 | -
OHEDH: 2-oxo-hept-3-ene-1,7-dioate hydratase | 2-Oxohept-3-ene-1,7-dioate + H2O => 2,4-Dihydroxyhept-2-enedioate | cytosol | 4.2.1.- | WP_016454132.1 or WP_016452252.1 or HMPREF9702_RS15965 or WP_012204968.1 or HMPREF9702_RS24370 or HMPREF9702_RS09850 | -
DHEDAA: 2,4-dihydroxyhept-2-ene-1,7-dioic acid aldolase | 2,4-Dihydroxyhept-2-enedioate => Pyruvate + Succinic semialdehyde | cytosol | 4.1.2.52 | HMPREF9702_RS15225 or WP_016451746.1 or WP_016452098.1 or HMPREF9702_RS24380 or WP_016453815.1 or HMPREF9702_RS10970 or WP_016452254.1 | -
5CMHMSADH: 5-Carboxymethyl-2-hydroxymuconate semialdehyde dehydrogenase (NADP) | 5-Carboxymethyl-2-hydroxymuconate semialdehyde + H2O + NADP+ <=> 5-Carboxymethyl-2-hydroxymuconate + 2 H+ + NADPH | cytosol | - | WP_016450429.1 | -
4HP34DHPD: 4-hydroxyphenylacetate,nadh[c]:oxygen oxidoreductase (3-hydroxylating) | 4-hydroxyphenylacetate + H+ + NADH + O2 => (3,4-dihydroxyphenyl)acetate + H2O + NAD+ | cytosol | 1.14.13.3 | HMPREF9702_RS25150 | -
GNSTOR: Gentisate:oxygen 1,2-oxidoreductase (decyclizing) | 2,5-dihydroxybenzoate + O2 <=> H+ + Maleylpyruvate | cytosol | - | HMPREF9702_RS07945 or WP_016453468.1 | -
MPTI: 3-Maleylpyruvate cis-trans-isomerase | Maleylpyruvate <=> 3-Fumarylpyruvate | cytosol | - | WP_026062580.1 | -
L_AROND: Arogenate dehydrogenase (NAD+) | L-Arogenate + NAD+ <=> CO2 + NADH + L-tyrosine | cytosol | 1.3.1.43 | 883100.3.5672_24.peg | -
TYRTA: Tyrosine Transaminase | 2-Oxoglutarate + L-tyrosine <=> 3-(4-hydroxyphenyl)pyruvate + L-glutamate | cytosol | 2.6.1.1, 2.6.1.5, 2.6.1.57, 2.6.1.9 | 883100.3.1110_21.peg or 883100.3.1229_21.peg or 883100.3.1543_16_21.peg or 883100.3.1543_16_21.peg or 883100.3.233_20.peg or 883100.3.2382_17_20.peg or 883100.3.2382_17_20.peg or 883100.3.2790_21.peg or 883100.3.3098_21.peg or 883100.3.3510_21.peg or 883100.3.3540_21.peg or 883100.3.395_21.peg or 883100.3.4295_21.peg or 883100.3.4957_21.peg or 883100.3.55_21.peg or 883100.3.5534_21.peg or 883100.3.5655_21.peg or 883100.3.571_21.peg or 883100.3.5759_21.peg or 883100.3.6042_21.peg or 883100.3.6251_21.peg or 883100.3.66_21.peg | -
34HPPOR: 4-Hydroxyphenylpyruvate:Oxygen Oxidoreductase | 3-(4-hydroxyphenyl)pyruvate + O2 => CO2 + homogentisate | cytosol | 1.13.11.27 | (HMPREF9702_RS12470 or HMPREF9702_RS12465 or WP_016451413.1 or HMPREF9702_RS05015) or (HMPREF9702_RS05015 or WP_016451413.1 or HMPREF9702_RS12470 or HMPREF9702_RS12465) | -
IOR3: indolepyruvate ferredoxin oxidoreductase (hydroxyphenylpyvurate) | 3-(4-hydroxyphenyl)pyruvate + CoA + Oxidized ferredoxin + H+ <=> CO2 + Reduced ferredoxin + 4-Hydroxyphenylacetyl-CoA | cytosol | 1.2.7.8 | - | -
PACCOAL2r: phenylacetate-CoA ligase (hydroxyphenylacetate) | 4-hydroxyphenylacetate + ATP + CoA <=> AMP + 4-Hydroxyphenylacetyl-CoA + Diphosphate | cytosol | 6.2.1.- | - | -
PPND: prephenate dehydrogenase | NAD+ + Prephenate => 3-(4-hydroxyphenyl)pyruvate + CO2 + NADH | cytosol | 1.3.1.12 | 883100.3.5672_24.peg | -
PPND2: PrephenateNADP+ oxidoreductase(decarboxylating) | NADP+ + Prephenate => 3-(4-hydroxyphenyl)pyruvate + CO2 + NADPH | cytosol | 1.3.1.13 | HMPREF9702_RS17990 or WP_016449514.1 | -
PTPT: ATP:[protein]-L-tyrosine O-phosphotransferase (receptor-type) | ATP + H+ + Protein tyrosine <=> Protein Tyrosine Phosphate + ADP | cytosol | - | WP_051139121.1 or WP_016452431.1 or WP_016453191.1 or WP_051139126.1 | -
RE2124C: Catechol O-Methyltransferase | S-Adenosyl-L-methionine + Tyramine => N-methyltyraminium + S-Adenosyl-L-homocysteine + H+ | cytosol | 2.1.1.6 | HMPREF9702_RS27820 | -

Genes: HMPREF9702_RS29920, HMPREF9702_RS09295, HMPREF9702_RS23960, WP_017404918.1, WP_016450258.1, HMPREF9702_RS04545, HMPREF9702_RS28930, HMPREF9702_RS12470, HMPREF9702_RS12465, WP_016451413.1, HMPREF9702_RS05015, HMPREF9702_RS25150, WP_016452250.1, HMPREF9702_RS24345, WP_016450429.1, HMPREF9702_RS24335, HMPREF9702_RS24340, HMPREF9702_RS24365, HMPREF9702_RS15225, WP_016451746.1, WP_016452098.1, HMPREF9702_RS24380, WP_016453815.1, HMPREF9702_RS10970, WP_016452254.1, HMPREF9702_RS07945, WP_016453468.1, 883100.3.5672_24.peg, WP_026062580.1, WP_016454132.1, WP_016452252.1, HMPREF9702_RS15965, WP_012204968.1, HMPREF9702_RS24370, HMPREF9702_RS09850, HMPREF9702_RS17990, WP_016449514.1, WP_051139121.1, WP_016452431.1, WP_016453191.1, WP_051139126.1, HMPREF9702_RS27820, 883100.3.1110_21.peg, 883100.3.1229_21.peg, 883100.3.1543_16_21.peg, 883100.3.233_20.peg, 883100.3.2382_17_20.peg, 883100.3.2790_21.peg, 883100.3.3098_21.peg, 883100.3.3510_21.peg, 883100.3.3540_21.peg, 883100.3.395_21.peg, 883100.3.4295_21.peg, 883100.3.4957_21.peg, 883100.3.55_21.peg, 883100.3.5534_21.peg, 883100.3.5655_21.peg, 883100.3.571_21.peg, 883100.3.5759_21.peg, 883100.3.6042_21.peg, 883100.3.6251_21.peg, 883100.3.66_21.peg